Organism: Rodentibacter heidelbergensis. Proteins placed by automatic annotation (unreviewed entries).

Sub-pathway: L-asparagine from L-aspartate (ammonia route)
Step 1 of 1: aspartate--ammonia ligase (EC 6.3.1.1). Genes: asnA (BKK48_06750, A0A1V3I866)
  L-aspartate + NH4(+) + ATP = L-asparagine + AMP + diphosphate + H(+) [RHEA:11372]

Pathway: L-asparagine biosynthesis (amino-acid biosynthesis) in Rodentibacter heidelbergensis.
